Organism: Kribbella turkmenica. Proteins placed by automatic annotation (unreviewed entries).

Sub-pathway: AMP from ADP
Step 1 of 1: adenylate kinase (EC 2.7.4.3). Genes: adk (E1218_10475, A0A4R4XA28), adk (E1218_03210, A0A4R4XFU4)
  AMP + ATP = 2 ADP [RHEA:12973]

Sub-pathway: AMP from adenine
Step 1 of 1: adenine phosphoribosyltransferase (EC 2.4.2.7). Genes: apt (E1218_13475, A0A4R4X787)
  AMP + diphosphate = 5-phospho-alpha-D-ribose 1-diphosphate + adenine [RHEA:16609]

Pathway: AMP biosynthesis via salvage pathway (purine metabolism) in Kribbella turkmenica.
